Pathway: RIG-I-like receptor signaling pathway - Otolemur garnettii (small-eared galago)
KEGG pathway oga04622
Organism: Otolemur garnettii (small-eared galago) (Eukaryotes > Animals > Mammals > Primates)
Derived from the reference map by orthology, which does not show that the pathway is active here.
Class: Organismal Systems > Immune system

Specific families of pattern recognition receptors are responsible for detecting viral pathogens and generating innate immune responses. Non-self RNA appearing in a cell as a result of intracellular viral replication is recognized by a family of cytosolic RNA helicases termed RIG-I-like receptors (RLRs). The RLR proteins include RIG-I, MDA5, and LGP2 and are expressed in both immune and nonimmune cells. Upon recognition of viral nucleic acids, RLRs recruit specific intracellular adaptor proteins to initiate signaling pathways that lead to the synthesis of type I interferon and other inflammatory cytokines, which are important for eliminating viruses.

Interactions and regulation (reference wiring, genes placed by orthology)
- Key: -> activation, -| inhibition, => induced expression, =| repressed expression, --- binding, -+- dissociation, ..> indirect effect, -/- lost interaction, ... state change.
- TRIM25 -> RIGI (ubiquitination)
- RIGI -> MAVS
- MAVS --- TRAF3; TRADD; TRAF2; TRAF6
- TRADD --- TRAF3; TANK; the complex of FADD + RIPK1
- TRAF3 --- TANK
- TRAF2 -> MAP3K7
- MAP3K7 -> NFKB1/RELA; MAPK14 group (MAPK14, MAPK13, MAPK11, MAPK12) (indirect effect)
- NFKB1/RELA => 100962353 [IFNA] group (100962353 [IFNA], 100955951 [IFNA], 100945944 [IFNA], 100945309 [IFNA], 100956963 [IFNA], 100957574 [IFNA], 100958440 [IFNA], 100958763 [IFNA], 100959074 [IFNA], 100946255 [IFNA]); IFNB1; IFNE; IFNK; CXCL8; TNF; IL12A/IL12B; CXCL10
- TRAF6 -> MAP3K1
- MAP3K1 -> NFKB1/RELA; MAPK9/MAPK8/MAPK10; MAPK14 group (indirect effect)
- CYLD -| RIGI
- RNF125 -| RIGI (ubiquitination)
- ISG15/100948662 [ISG15] --- RIGI
- the complex of ATG5 + ATG12 --- RIGI; MAVS
- STING1 --- MAVS
- SIKE1 -| IKBKE
- DDX3X --- TBK1
- PIN1 --- IRF3
- IRF3 => 100962353 [IFNA] group; IFNB1; IFNE; IFNK
- ADAR -| RNA
- DHX58 -| RIGI
- DHX58 -> IFIH1
- IFIH1 -> MAVS
- TKFC -| IFIH1
- RNF125 -| IFIH1 (ubiquitination)
- ZNFX1 -> MAVS
- NLRX1 -| MAVS
- OTUD5/100951211 [OTUD5] -| TRAF3
- the complex of TANK + AZI2 + TBKBP1 -> IKBKG
- the complex of IKBKE + TBK1 + IKBKG -> IRF3; IRF7 (phosphorylation)
- IRF7 => 100962353 [IFNA] group; IFNB1; IFNE; IFNK
- FADD -> the complex of CASP8 + CASP10
- the complex of CASP8 + CASP10 -> the complex of CHUK + IKBKB + IKBKG (indirect effect)
- IKBKB phosphorylates NFKBIB/NFKBIA
- NFKBIB/NFKBIA -+- NFKB1/RELA

Genes
- RIGI (100964728): probable ATP-dependent RNA helicase DDX58 [K12646; EC 5.6.2.6]
- IFIH1 (100958514): interferon-induced helicase C domain-containing protein 1 [K12647; EC 5.6.2.6]
- ZNFX1 (100949440): NFX1-type zinc finger-containing protein 1 [K27391]
- MAVS (100945143): mitochondrial antiviral-signaling protein isoform X1 [K12648]
- DHX58 (100960762): probable ATP-dependent RNA helicase DHX58 [K12649; EC 5.6.2.6]
- TRAF3 (100947925): TNF receptor-associated factor 3 isoform X1 [K03174]
- TANK (100956200): TRAF family member-associated NF-kappa-B activator isoform X2 [K12650]
- AZI2 (100960201): 5-azacytidine-induced protein 2 [K12651]
- TBKBP1 (100963913): TANK-binding kinase 1-binding protein 1 [K12652]
- IKBKG (100958883): NF-kappa-B essential modulator isoform X1 [K07210]
- TBK1 (100940759): serine/threonine-protein kinase TBK1 [K05410; EC 2.7.11.10]
- IKBKE (100941040): inhibitor of nuclear factor kappa-B kinase subunit epsilon isoform X1 [K07211; EC 2.7.11.10]
- IRF3 (100943304): interferon regulatory factor 3 isoform X2 [K05411]
- IRF7 (100950073): interferon regulatory factor 7 isoform X1 [K09447]
- 100962353: interferon alpha [K05414]
- 100955951: interferon alpha [K05414]
- 100945944: interferon alpha [K05414]
- 100945309: interferon alpha [K05414]
- 100956963: interferon alpha [K05414]
- 100957574: interferon alpha [K05414]
- 100958440: interferon alpha [K05414]
- 100958763: interferon alpha [K05414]
- 100959074: interferon alpha [K05414]
- 100946255: interferon alpha [K05414]
- IFNB1 (100959385): interferon beta [K05415]
- IFNE (100944349): interferon epsilon [K05442]
- IFNK (100953607): interferon kappa [K05441]
- TRADD (100952230): tumor necrosis factor receptor type 1-associated DEATH domain protein [K03171]
- FADD (100960309): FAS-associated death domain protein [K02373]
- RIPK1 (100949124): receptor-interacting serine/threonine-protein kinase 1 [K02861; EC 2.7.11.1]
- CASP8 (100965468): caspase-8 isoform X1 [K04398; EC 3.4.22.61]
- CASP10 (100965785): caspase-10 isoform X1 [K04400; EC 3.4.22.63]
- CHUK (100949554): inhibitor of nuclear factor kappa-B kinase subunit alpha isoform X1 [K04467; EC 2.7.11.10]
- IKBKB (100946157): inhibitor of nuclear factor kappa-B kinase subunit beta [K07209; EC 2.7.11.10]
- NFKBIB (100942572): NF-kappa-B inhibitor beta [K02581]
- NFKBIA (100947991): NF-kappa-B inhibitor alpha [K04734]
- NFKB1 (100951061): nuclear factor NF-kappa-B p105 subunit isoform X1 [K02580]
- RELA (100957990): transcription factor p65 isoform X3 [K04735]
- TRAF2 (100966378): TNF receptor-associated factor 2 [K03173; EC 2.3.2.27]
- MAP3K7 (100962907): mitogen-activated protein kinase kinase kinase 7 isoform X1 [K04427; EC 2.7.11.25]
- TRAF6 (100945817): TNF receptor-associated factor 6 [K03175; EC 2.3.2.27]
- MAP3K1 (100957675): mitogen-activated protein kinase kinase kinase 1 isoform X1 [K04416; EC 2.7.11.25]
- MAPK9 (100957169): mitogen-activated protein kinase 9 isoform X1 [K04440; EC 2.7.11.24]
- MAPK8 (100967053): mitogen-activated protein kinase 8 isoform X1 [K04440; EC 2.7.11.24]
- MAPK10 (100960275): mitogen-activated protein kinase 10 isoform X1 [K04440; EC 2.7.11.24]
- MAPK14 (100956269): mitogen-activated protein kinase 14 isoform X1 [K04441; EC 2.7.11.24]
- MAPK13 (100957118): mitogen-activated protein kinase 13 [K04441; EC 2.7.11.24]
- MAPK11 (100963993): mitogen-activated protein kinase 11 isoform X2 [K04441; EC 2.7.11.24]
- MAPK12 (100964304): mitogen-activated protein kinase 12 [K04441; EC 2.7.11.24]
- CXCL8 (111725388): interleukin-8 [K10030]
- TNF (100963613): tumor necrosis factor [K03156]
- IL12A (100959043): LOW QUALITY PROTEIN: interleukin-12 subunit alpha [K05406]
- IL12B (100962204): interleukin-12 subunit beta [K05425]
- CXCL10 (100948306): C-X-C motif chemokine 10 [K12671]
- ADAR (100941374): double-stranded RNA-specific adenosine deaminase isoform X1 [K12968; EC 3.5.4.37]
- TRIM25 (100959876): E3 ubiquitin/ISG15 ligase TRIM25 [K10652; EC 2.3.2.27]
- CYLD (100961645): ubiquitin carboxyl-terminal hydrolase CYLD isoform X1 [K08601; EC 3.4.19.12]
- RNF125 (100948379): E3 ubiquitin-protein ligase RNF125 [K12170; EC 2.3.2.27]
- ISG15 (100966149): ubiquitin-like protein ISG15 [K12159]
- 100948662: ubiquitin-like protein ISG15 [K12159]
- ATG5 (100944238): autophagy protein 5 isoform X1 [K08339]
- ATG12 (100943328): ubiquitin-like protein ATG12 isoform X1 [K08336]
- NLRX1 (100956522): NLR family member X1 [K12653]
- STING1 (100960636): stimulator of interferon genes protein [K12654]
- 100951211: OTU domain-containing protein 5-like isoform X1 [K12655; EC 3.4.19.12]
- OTUD5 (100959586): OTU domain-containing protein 5 isoform X1 [K12655; EC 3.4.19.12]
- SIKE1 (100947475): suppressor of IKBKE 1 isoform X1 [K12656]
- DDX3X (100960830): ATP-dependent RNA helicase DDX3X isoform X1 [K11594; EC 5.6.2.7]
- PIN1 (100964812): peptidyl-prolyl cis-trans isomerase NIMA-interacting 1 [K09578; EC 5.2.1.8]
- TKFC (100958217): triokinase/FMN cyclase [K00863; EC 2.7.1.28, 2.7.1.29, 4.6.1.15]

Compounds on the reference map, across all species
RNA

Related pathways
- MAPK signaling pathway; Ubiquitin mediated proteolysis; Apoptosis; JAK-STAT signaling pathway
